A KEGG organism pathway
Organism: Pigmentiphaga sp. H8 (Prokaryotes > Bacteria > Betaproteobacteria > Pigmentiphaga)
Projected from a reference pathway through KEGG orthologs, so not all of it need apply to this organism.

Reactions:
* Succinate + Quinone => Fumarate + Hydroquinone. Quinone + Succinate <=> Hydroquinone + Fumarate (R02164, EC 1.3.5.1). Catalysed by succinate dehydrogenase flavoprotein subunit: EGT29_06865, EGT29_12790; succinate dehydrogenase iron-sulfur subunit: EGT29_12795; succinate dehydrogenase cytochrome b subunit: sdhC (EGT29_12780); succinate dehydrogenase membrane anchor subunit: sdhD (EGT29_12785).
* Ubiquinone + NADH + H+ => Ubiquinol + NAD+. Ubiquinone + NADH + H+ + 4 H+ <=> Ubiquinol + NAD+ + 4 H+ (R11945, EC 7.1.1.2). Catalysed by NADH-quinone oxidoreductase subunit A: EGT29_11035; NADH-quinone oxidoreductase subunit B: EGT29_11040; NADH-quinone oxidoreductase subunit C: EGT29_11045; NADH-quinone oxidoreductase subunit D: EGT29_11050; NADH-quinone oxidoreductase subunit E: nuoE (EGT29_11055); NADH-quinone oxidoreductase subunit F: nuoF (EGT29_11060); NADH-quinone oxidoreductase subunit G: EGT29_11065; NADH-quinone oxidoreductase subunit H: nuoH (EGT29_11070); NADH-quinone oxidoreductase subunit I: nuoI (EGT29_11075); NADH-quinone oxidoreductase subunit J: EGT29_11080; NADH-quinone oxidoreductase subunit K: nuoK (EGT29_11085); NADH-quinone oxidoreductase subunit L: EGT29_11090; NADH-quinone oxidoreductase subunit M: EGT29_11095; NADH-quinone oxidoreductase subunit N: nuoN (EGT29_11100).

Other genes on the map:
* EGT29_02845: NAD(P)/FAD-dependent oxidoreductase [K03885; EC 1.6.5.9]
* EGT29_06135: NAD(P)/FAD-dependent oxidoreductase [K03885; EC 1.6.5.9]
* petA (EGT29_24770): ubiquinol-cytochrome c reductase iron-sulfur subunit [K00411; EC 7.1.1.8]
* EGT29_24765: cytochrome bc complex cytochrome b subunit [K00412]
* EGT29_24760: cytochrome c1 [K00413]
* EGT29_24945: protoheme IX farnesyltransferase [K02257; EC 2.5.1.141]
* cyoD (EGT29_14245): cytochrome o ubiquinol oxidase subunit IV [K02300]
* EGT29_24970: cytochrome c oxidase subunit 3 [K02276; EC 7.1.1.9]
* ctaD (EGT29_24985): cytochrome c oxidase subunit I [K02274; EC 7.1.1.9]
* coxB (EGT29_24990): cytochrome c oxidase subunit II [K02275; EC 7.1.1.9]
* EGT29_24980: cytochrome c oxidase assembly protein [K02258]
* EGT29_24950: heme A synthase [K02259; EC 1.17.99.9]
* ccoN (EGT29_27310): cytochrome-c oxidase, cbb3-type subunit I [K00404; EC 7.1.1.9]
* ccoO (EGT29_27305): cytochrome-c oxidase, cbb3-type subunit II [K00405]
* EGT29_27300: CcoQ/FixQ family Cbb3-type cytochrome c oxidase assembly chaperone [K00407]
* ccoP (EGT29_27295): cytochrome-c oxidase, cbb3-type subunit III [K00406]
* cyoC (EGT29_14240): cytochrome o ubiquinol oxidase subunit III [K02299]
* cyoB (EGT29_14235): cytochrome o ubiquinol oxidase subunit I [K02298; EC 7.1.1.3]
* cyoA (EGT29_14230): ubiquinol oxidase subunit II [K02297; EC 7.1.1.3]
* EGT29_17460: cytochrome bd-I ubiquinol oxidase subunit CydA [K00425; EC 7.1.1.7]
* cydB (EGT29_17465): cytochrome d ubiquinol oxidase subunit II [K00426; EC 7.1.1.7]
* cydX (EGT29_17470): cytochrome bd-I oxidase subunit CydX [K00424; EC 7.1.1.7]
* EGT29_05385: cytochrome C' [K08738]
* EGT29_27615: F0F1 ATP synthase subunit alpha [K02111; EC 7.1.2.2, 7.2.2.1]
* atpD (EGT29_27605): F0F1 ATP synthase subunit beta [K02112; EC 7.1.2.2, 7.2.2.1]
* EGT29_27610: F0F1 ATP synthase subunit gamma [K02115]
* EGT29_27620: F0F1 ATP synthase subunit delta [K02113]
* atpC (EGT29_13310): ATP synthase F1 subunit epsilon [K02114]
* EGT29_27600: F0F1 ATP synthase subunit epsilon [K02114]
* EGT29_27635: F0F1 ATP synthase subunit A [K02108]
* EGT29_27625: F0F1 ATP synthase subunit B [K02109]
* EGT29_27630: F0F1 ATP synthase subunit C [K02110]
* EGT29_20140: inorganic diphosphatase [K01507; EC 3.6.1.1]
* ppk1 (EGT29_18945): polyphosphate kinase 1 [K00937; EC 2.7.4.1]
* ppk2 (EGT29_11295): polyphosphate kinase 2 [K22468; EC 2.7.4.34]

Name of this pathway: Oxidative phosphorylation - Pigmentiphaga sp. H8
KEGG pathway pig00190
Class: Metabolism > Energy metabolism

Modules complete in this genome:
* Cytochrome c oxidase, cbb3-type (M00156)
* Cytochrome bd ubiquinol oxidase (M00153)
* NADH:quinone oxidoreductase, prokaryotes (M00144)
* Succinate dehydrogenase, prokaryotes (M00149)
* Cytochrome bc1 complex respiratory unit (M00151)
* Cytochrome c oxidase, prokaryotes (M00155)
* Cytochrome o ubiquinol oxidase (M00417)
* F-type ATPase, prokaryotes and chloroplasts (M00157)
